Nitrotoluene degradation - Methanobacterium lacus
KEGG pathway mel00633
Organism: Methanobacterium lacus (Prokaryotes > Archaea > Methanobacteriota > Methanobacterium)
Projected from a reference pathway through KEGG orthologs, so not all of it need apply to this organism.
Class: Metabolism > Xenobiotics biodegradation and metabolism

Reactions
* 2,4-Diamino-6-nitrotoluene <=> 2,4-Diamino-6-hydroxylaminotoluene (R08034, EC 1.2.7.1). Catalysed by pyruvate ferredoxin oxidoreductase alpha subunit: Metbo_0488; pyruvate ferredoxin oxidoreductase beta subunit: Metbo_0487; pyruvate ferredoxin oxidoreductase delta subunit: Metbo_0489; pyruvate ferredoxin oxidoreductase gamma subunit: Metbo_0490; anaerobic carbon-monoxide dehydrogenase iron sulfur subunit: Metbo_0486, Metbo_0485.
